L-proline degradation into L-glutamate in Candidatus Nitrosocaldus cavascurensis

Class: Amino-acid degradation. Proteins placed by automatic annotation (unreviewed entries).

Sub-pathway: L-glutamate from L-proline
Step 1 of 2: proline dehydrogenase (EC 1.5.5.2). Genes: putB (NCAV_1596, A0A2K5ASY0)
  L-proline + a quinone = (S)-1-pyrroline-5-carboxylate + a quinol + H(+) [RHEA:23784]
